MapMan bin: Phytohormone action > signalling peptides > NCRP (non-cysteine-rich-peptide) category > IDL-peptide activity
Species: Oryza sativa ssp. indica
Database: MapMan bin assignment (PLAZA 5.0)
Identifier: 11.10.1.5
Parent bin: Phytohormone action > signalling peptides > NCRP (non-cysteine-rich-peptide) category
Child terms with annotated genes: Phytohormone action > signalling peptides > NCRP (non-cysteine-rich-peptide) category > IDL-peptide activity > IDA/IDL-precursor polypeptide (1); Phytohormone action > signalling peptides > NCRP (non-cysteine-rich-peptide) category > IDL-peptide activity > IDA/IDL-peptide receptor (HAESA) (3)

Phytohormone action > signalling peptides > NCRP (non-cysteine-rich-peptide) category > IDL-peptide activity > IDA/IDL-precursor polypeptide (1):
- OsR498G0408553000.01

Phytohormone action > signalling peptides > NCRP (non-cysteine-rich-peptide) category > IDL-peptide activity > IDA/IDL-peptide receptor (HAESA) (3):
OsR498G0100512300.01 OsR498G0815955000.01 OsR498G0917161200.01
